Coenzyme metabolism > iron-sulfur cluster assembly machinery > mitochondrial ISC system > transfer phase > chaperone (HSCB)
Trifolium pratense, MapMan bin assignment (PLAZA 5.0)

Identifier: 7.11.2.2.6
Parent bin: Coenzyme metabolism > iron-sulfur cluster assembly machinery > mitochondrial ISC system > transfer phase

Genes assigned to this bin (1):
- TPR.G21244
